dilated cardiomyopathy 1KK
Mus musculus, Rat Genome Database disease ontology annotations

A dilated cardiomyopathy that has material basis in mutation in the MYPN gene on chromosome 10q21.

Identifier: DOID:0110445
Synonyms: CMD1KK
Parent terms: is a autosomal dominant disease; is a dilated cardiomyopathy
Evidence codes: ISO sequence orthology

Genes annotated directly (2):
- Mylk2 (myosin, light polypeptide kinase 2, skeletal muscle): ISO from ClinVar PMID:25741868
- Mypn (myopalladin): ISO from OMIM; ISO from ClinVar PMID:16199547
